Organism: Cryobacterium adonitolivorans. Proteins placed by automatic annotation (unreviewed entries).

Sub-pathway: 5-aminolevulinate from L-glutamyl-tRNA(Glu)
Step 1 of 2: glutamyl-tRNA reductase (EC 1.2.1.70). Genes: hemA (E3O42_14720, A0A4V3IC87)
  (S)-4-amino-5-oxopentanoate + tRNA(Glu) + NADP(+) = L-glutamyl-tRNA(Glu) + NADPH + H(+) [RHEA:12344]
Step 2 of 2: glutamate-1-semialdehyde 2,1-aminomutase (EC 5.4.3.8). Genes: hemL (E3O42_14785, A0A4R8W0N8)
  (S)-4-amino-5-oxopentanoate = 5-aminolevulinate [RHEA:14265]

Sub-pathway: coproporphyrinogen-III from 5-aminolevulinate
Step 1 of 4: porphobilinogen synthase (EC 4.2.1.24). Genes: hemB (E3O42_14780, A0A4R8W3Z9)
  2 5-aminolevulinate = porphobilinogen + 2 H2O + H(+) [RHEA:24064]
Step 4 of 4: uroporphyrinogen decarboxylase (EC 4.1.1.37). Genes: hemE (E3O42_14725, A0A4R8W2F1)
  uroporphyrinogen III + 4 H(+) = coproporphyrinogen III + 4 CO2 [RHEA:19865]

Pathway: protoporphyrin-IX biosynthesis (porphyrin-containing compound metabolism) in Cryobacterium adonitolivorans.
